Glycolysis / Gluconeogenesis in Psychrilyobacter atlanticus DSM 19335
Subsystem of EMBL GEMs Psychrilyobacter atlanticus DSM 19335, a genome-scale metabolic model of Psychrilyobacter atlanticus DSM 19335. It holds 20 reactions and 33 genes.
The model file names no subsystems; reactions are grouped by the subsystem or pathway that their identifiers have in BiGG, VMH, KEGG or MetaCyc, so a group may be only a fragment of its pathway.

1. Enolase, EC 4.2.1.11
   D-Glycerate 2-phosphate <-> H2O + Phosphoenolpyruvate  (cytosol)
   Genes: WP_028855063.1

2. Pyruvate kinase, EC 2.7.1.40
   ADP + H+ + Phosphoenolpyruvate -> ATP + Pyruvate  (cytosol)
   Genes: WP_028855150.1

3. L-lactate dehydrogenase, EC 1.1.1.27
   L-Lactate + NAD+ <-> H+ + NADH + Pyruvate  (cytosol)
   Genes: WP_028854886.1

4. Pyruvate dehydrogenase, EC 2.3.1.12
   CoA + NAD+ + Pyruvate -> Acetyl-CoA + CO2 + NADH  (cytosol)
   Genes: WP_028855949.1 and WP_028855950.1 and WP_028855951.1 and WP_028857425.1

5. Glycine-cleavage complex, EC 1.8.1.4
   NAD+ + Dihydrolipolprotein -> H+ + NADH + Lipoylprotein  (cytosol)
   Genes: WP_028857016.1 and WP_028857017.1 and WP_028857425.1 and WP_037029919.1

6. Phosphoglycerate mutase, EC 5.4.2.12
   D-Glycerate 2-phosphate <-> 3-Phospho-D-glycerate  (cytosol)
   Genes: WP_028855509.1 or WP_028855900.1 or WP_028856212.1

7. Phosphoglycerate kinase, EC 2.7.2.3
   3-Phospho-D-glycerate + ATP <-> 3-Phospho-D-glyceroyl phosphate + ADP  (cytosol)
   Genes: WP_028855005.1 or WP_028855508.1

8. Glyceraldehyde-3-phosphate dehydrogenase, EC 1.2.1.59
   Glyceraldehyde 3-phosphate + NAD+ + Phosphate <-> 3-Phospho-D-glyceroyl phosphate + H+ + NADH  (cytosol)
   Genes: WP_028855004.1

9. Fructose-bisphosphate aldolase, EC 4.1.2.13
   D-Fructose 1,6-bisphosphate <-> Dihydroxyacetone phosphate + Glyceraldehyde 3-phosphate  (cytosol)
   Genes: WP_028857099.1

10. Triose-phosphate isomerase, EC 5.3.1.1
   Dihydroxyacetone phosphate <-> Glyceraldehyde 3-phosphate  (cytosol)
   Genes: WP_028855508.1

11. Fructose-bisphosphatase, EC 3.1.3.11
   D-Fructose 1,6-bisphosphate + H2O -> D-Fructose 6-phosphate + Phosphate  (cytosol)
   Genes: WP_028855415.1 or WP_028857064.1

12. Phosphofructokinase, EC 2.7.1.11
   ATP + D-Fructose 6-phosphate -> ADP + D-Fructose 1,6-bisphosphate + H+  (cytosol)
   Genes: WP_028855149.1

13. Glucose-6-phosphate isomerase, EC 5.3.1.9
   D-Glucose 6-phosphate <-> D-Fructose 6-phosphate  (cytosol)
   Genes: WP_028854959.1

14. Glucose-6-phosphate phosphatase, EC 3.1.3.9
   D-Glucose 6-phosphate + H2O -> D-Glucose + Phosphate  (cytosol)
   Genes: WP_028856348.1

15. Hexokinase (D-glucose:ATP), EC 2.7.1.2
   ATP + D-Glucose -> ADP + D-Glucose 6-phosphate + H+  (cytosol)
   Genes: WP_028855718.1 or WP_028856664.1

16. 1,4-alpha-glucan branching enzyme (glycogen -> bglycogen), EC 2.4.1.18
   Glycogen -> Branching glycogen  (cytosol)
   Genes: WP_028857103.1

17. Glycogen phosphorylase, EC 2.4.1.1
   Branching glycogen + Phosphate -> D-Glucose 1-phosphate  (cytosol)
   Genes: WP_028855593.1

18. Glucose-1-phosphate adenylyltransferase, EC 2.7.7.27
   ATP + D-Glucose 1-phosphate + H+ -> ADPglucose + Diphosphate  (cytosol)
   Genes: WP_028855575.1 or WP_028857104.1 or WP_028857105.1

19. Glycogen synthase (ADPGlc), EC 2.4.1.21
   ADPglucose -> ADP + Glycogen + H+  (cytosol)
   Genes: WP_028856700.1 or WP_028857106.1

20. Glycogen phosphorylase
   Glycogen + Phosphate -> D-Glucose 1-phosphate  (cytosol)
   Genes: WP_028855593.1 or WP_028856872.1 or WP_028857103.1 or WP_028857107.1

Genes: WP_028855063.1, WP_028857099.1, WP_028855415.1, WP_028857064.1, WP_028856348.1, WP_028855004.1, WP_028857016.1, WP_028857017.1, WP_028857425.1, WP_037029919.1, WP_028857103.1, WP_028855593.1, WP_028856872.1, WP_028857107.1, WP_028856700.1, WP_028857106.1, WP_028855575.1, WP_028857104.1, WP_028857105.1, WP_028855718.1, WP_028856664.1, WP_028854886.1, WP_028855949.1, WP_028855950.1, WP_028855951.1, WP_028855149.1, WP_028854959.1, WP_028855005.1, WP_028855508.1, WP_028855509.1, WP_028855900.1, WP_028856212.1, WP_028855150.1